Organism: Halogranum amylolyticum. Proteins placed by automatic annotation (unreviewed entries).

Sub-pathway: N-formimidoyl-L-glutamate from L-histidine
Step 1 of 3: histidine ammonia-lyase (EC 4.3.1.3). Genes: SAMN04487948_103247 (A0A1H8QQU8)
  L-histidine = trans-urocanate + NH4(+) [RHEA:21232]
Step 2 of 3: urocanate hydratase (EC 4.2.1.49). Genes: hutU (SAMN04487948_103244, A0A1H8QR04)
  4-imidazolone-5-propanoate = trans-urocanate + H2O [RHEA:13101]
Step 3 of 3: imidazolonepropionase (EC 3.5.2.7). Genes: hutI (SAMN04487948_103246, A0A1H8QR37)
  4-imidazolone-5-propanoate + H2O = N-formimidoyl-L-glutamate [RHEA:23660]

Pathway: L-histidine degradation into L-glutamate (amino-acid degradation) in Halogranum amylolyticum.
